A KEGG organism pathway
Organism: Myroides profundi (Prokaryotes > Bacteria > Bacteroidota > Myroides)
Derived from the reference map by orthology, which does not show that the pathway is active here.

[Reaction sequence 1 (genes listed for only part of it)]
Step 1: Chorismate <=> Isochorismate (R01717, EC 5.4.4.2). Catalysed by isochorismate synthase: MPR_1832.
Step 2: Isochorismate => 2-Succinyl-5-enolpyruvyl-6-hydroxy-3-cyclohexene-1-carboxylate. Isochorismate + 2-Oxoglutarate <=> 2-Succinyl-5-enolpyruvyl-6-hydroxy-3-cyclohexene-1-carboxylate + CO2 (R08165, EC 2.2.1.9). Catalysed by 2-succinyl-5-enolpyruvyl-6-hydroxy-3-cyclohexene-1-carboxylate synthase: MPR_2358.
Step 3: 2-Succinyl-5-enolpyruvyl-6-hydroxy-3-cyclohexene-1-carboxylate => (1R,6R)-6-Hydroxy-2-succinylcyclohexa-2,4-diene-1-carboxylate. Reaction R08166. No gene is listed for this step.
Step 4: (1R,6R)-6-Hydroxy-2-succinylcyclohexa-2,4-diene-1-carboxylate => 2-Succinylbenzoate. 2-Succinylbenzoate + H2O <=> (1R,6R)-6-Hydroxy-2-succinylcyclohexa-2,4-diene-1-carboxylate (R04031, EC 4.2.1.113). Catalysed by o-succinylbenzoate synthase: MPR_1795.
Step 5: 2-Succinylbenzoate => 2-Succinylbenzoyl-CoA. ATP + 2-Succinylbenzoate + CoA <=> AMP + Diphosphate + 2-Succinylbenzoyl-CoA (R04030, EC 6.2.1.26). Catalysed by o-succinylbenzoate---CoA ligase: MPR_2791.
Step 6: 2-Succinylbenzoyl-CoA <=> 1,4-Dihydroxy-2-naphthoyl-CoA. 2-Succinylbenzoyl-CoA <=> 1,4-Dihydroxy-2-naphthoyl-CoA + H2O (R07263, EC 4.1.3.36). Catalysed by naphthoate synthase: MPR_1799.
Step 7: 1,4-Dihydroxy-2-naphthoyl-CoA => 1,4-Dihydroxy-2-naphthoate. 1,4-Dihydroxy-2-naphthoyl-CoA + H2O <=> 1,4-Dihydroxy-2-naphthoate + CoA (R07262, EC 3.1.2.28). Catalysed by 1,4-dihydroxy-2-naphthoyl-CoA hydrolase: MPR_1833.
Step 8: 1,4-Dihydroxy-2-naphthoate + all-trans-Polyprenyl diphosphate => Demethylmenaquinol. all-trans-Polyprenyl diphosphate + 1,4-Dihydroxy-2-naphthoate <=> Demethylmenaquinol + Diphosphate + CO2 (R10757, EC 2.5.1.74). Catalysed by 1,4-dihydroxy-2-naphthoate polyprenyltransferase: MPR_1797.
Step 9: Demethylmenaquinol => Menaquinol. Demethylmenaquinol + S-Adenosyl-L-methionine <=> Menaquinol + S-Adenosyl-L-homocysteine (R09736, EC 2.1.1.163). Catalysed by demethylmenaquinone methyltransferase / 2-methoxy-6-polyprenyl-1,4-benzoquinol methylase: MPR_0633.

[Further reactions]
- 2-Methoxy-6-all-trans-polyprenyl-1,4-benzoquinol => 5-Methoxy-2-methyl-3-(all-trans-polyprenyl)benzene-1,4-diol. S-Adenosyl-L-methionine + 2-Methoxy-6-all-trans-polyprenyl-1,4-benzoquinol <=> S-Adenosyl-L-homocysteine + 5-Methoxy-2-methyl-3-(all-trans-polyprenyl)benzene-1,4-diol (R09737, EC 2.1.1.201). Catalysed by demethylmenaquinone methyltransferase / 2-methoxy-6-polyprenyl-1,4-benzoquinol methylase: MPR_0633.
- Phylloquinol => Vitamin K1 epoxide. Gla protein + Vitamin K1 epoxide + H2O <=> Gla protein precursor + Phylloquinol + CO2 + Oxygen (R05144, EC 4.1.1.90). Catalysed by vitamin K-dependent gamma-carboxylase: MPR_0249.
- Phylloquinone => Phylloquinol. Phylloquinone + NADH + H+ <=> Phylloquinol + NAD+ (R03816, EC 1.6.5.2). Catalysed by NAD(P)H dehydrogenase (quinone): MPR_0854, MPR_1417; NAD(P)H dehydrogenase (quinone): MPR_3659; NAD(P)H dehydrogenase (quinone): MPR_1652.
- Menaquinol => 2,3-Epoxymenaquinone. 2,3-Epoxymenaquinone + Gla protein + H2O <=> Menaquinol + Gla protein precursor + CO2 + Oxygen (R09991, EC 4.1.1.90). Catalysed by vitamin K-dependent gamma-carboxylase: MPR_0249.
- Menaquinone => Menaquinol. Menaquinone + H+ + NADH <=> Menaquinol + NAD+ (R02964, EC 1.6.5.2). Catalysed by NAD(P)H dehydrogenase (quinone): MPR_0854, MPR_1417; NAD(P)H dehydrogenase (quinone): MPR_3659; NAD(P)H dehydrogenase (quinone): MPR_1652.
- 3-(4-Hydroxyphenyl)pyruvate => Homogentisate. 3-(4-Hydroxyphenyl)pyruvate + Oxygen <=> Homogentisate + CO2 (R02521, EC 1.13.11.27). Catalysed by 4-hydroxyphenylpyruvate dioxygenase: MPR_0174.
- 2-Polyprenyl-6-methoxy-1,4-benzoquinone + S-Adenosyl-L-methionine <=> 2-Polyprenyl-3-methyl-6-methoxy-1,4-benzoquinone + S-Adenosyl-L-homocysteine (R08774). Catalysed by demethylmenaquinone methyltransferase / 2-methoxy-6-polyprenyl-1,4-benzoquinol methylase: MPR_0633.

This pathway is Ubiquinone and other terpenoid-quinone biosynthesis - Myroides profundi.
KEGG pathway mpw00130
Class: Metabolism > Metabolism of cofactors and vitamins
